Organism: Bernardetia litoralis DSM 6794. Proteins placed by automatic annotation (unreviewed entries).

Member: lipid IVA 3-deoxy-D-manno-octulosonic acid transferase (EC 2.4.99.12). Genes: Fleli_2157 (I4AKQ2)
  lipid IVA (E. coli) + CMP-3-deoxy-beta-D-manno-octulosonate = alpha-Kdo-(2->6)-lipid IVA (E. coli) + CMP + H(+) [RHEA:28066]

Pathway: LPS core biosynthesis (bacterial outer membrane biogenesis) in Bernardetia litoralis DSM 6794.
